Organism: Algoriphagus locisalis. Proteins placed by automatic annotation (unreviewed entries).

Sub-pathway: (S)-dihydroorotate from bicarbonate
Step 1 of 3: carbamoyl-phosphate synthase (glutamine-hydrolyzing) (EC 6.3.5.5); glutaminase (EC 3.5.1.2). Genes: carA (SAMN04489724_1528, A0A1I6ZXC8)
  hydrogencarbonate + L-glutamine + 2 ATP + H2O = carbamoyl phosphate + L-glutamate + 2 ADP + phosphate + 2 H(+) [RHEA:18633]
  L-glutamine + H2O = L-glutamate + NH4(+) [RHEA:15889]
Step 2 of 3: aspartate carbamoyltransferase (EC 2.1.3.2). Genes: pyrB (SAMN04489724_2969, A0A1I7C8V3)
  carbamoyl phosphate + L-aspartate = N-carbamoyl-L-aspartate + phosphate + H(+) [RHEA:20013]

Sub-pathway: orotate from (S)-dihydroorotate (quinone route)
Step 1 of 1: dihydroorotate dehydrogenase (quinone) (EC 1.3.5.2). Genes: pyrD (SAMN04489724_1699, A0A1I7A655)
  (S)-dihydroorotate + a quinone = orotate + a quinol [RHEA:30187]

Sub-pathway: UMP from orotate
Step 1 of 2: orotate phosphoribosyltransferase (EC 2.4.2.10). Genes: pyrE (SAMN04489724_2381, A0A1I7BFJ5)
  orotidine 5'-phosphate + diphosphate = orotate + 5-phospho-alpha-D-ribose 1-diphosphate [RHEA:10380]
Step 2 of 2: orotidine-5'-phosphate decarboxylase (EC 4.1.1.23). Genes: pyrF (SAMN04489724_1984, A0A1I7AHZ7)
  orotidine 5'-phosphate + H(+) = UMP + CO2 [RHEA:11596]

Pathway: UMP biosynthesis via de novo pathway (pyrimidine metabolism) in Algoriphagus locisalis.
